# Protein digestion and absorption - Callithrix jacchus (white-tufted-ear marmoset)
KEGG pathway cjc04974
Organism: Callithrix jacchus (white-tufted-ear marmoset) (Eukaryotes > Animals > Mammals > Primates)
The steps and any description are KEGG's general ones. This genome's genes are matched to them by orthology.
Class: Organismal Systems > Digestive system

[Interactions and regulation (reference wiring, genes placed by orthology)]
Key: -> activation, -| inhibition, => induced expression, =| repressed expression, --- binding, -+- dissociation, ..> indirect effect, -/- lost interaction, ... state change.
Hydrochloric acid -> PGA/100414683 [PGA]

[Genes]
DPP4 (100393303): dipeptidyl peptidase 4 isoform X1 [K01278; EC 3.4.14.5]
PRCP (100388965): lysosomal Pro-X carboxypeptidase isoform X2 [K01285; EC 3.4.16.2]
CPB1 (100406051): carboxypeptidase B [K01291; EC 3.4.17.2]
CPA2 (100394759): carboxypeptidase A2 [K01298; EC 3.4.17.15]
CPB2 (100411115): carboxypeptidase B2 [K01300; EC 3.4.17.20]
CTRB1 (100391196): LOW QUALITY PROTEIN: chymotrypsinogen B2 [K01310; EC 3.4.21.1]
100401959: chymotrypsinogen B2 [K01310; EC 3.4.21.1]
PRSS2 (100395240): trypsin-2 [K01312; EC 3.4.21.4]
100396682: cationic trypsin-3 [K01312; EC 3.4.21.4]
CELA3B (100386418): chymotrypsin-like elastase family member 3B [K01345; EC 3.4.21.70]
CELA2A (100395953): chymotrypsin-like elastase family member 2A [K01346; EC 3.4.21.71]
MME (100387438): neprilysin isoform X1 [K01389; EC 3.4.24.11]
MEP1A (100385555): meprin A subunit alpha isoform X1 [K01395; EC 3.4.24.18]
FXYD2 (103796045): sodium/potassium-transporting ATPase subunit gamma isoform X1 [K01538]
ATP1A1 (100393318): sodium/potassium-transporting ATPase subunit alpha-1 [K01539; EC 7.2.2.13]
ATP1A2 (100402438): sodium/potassium-transporting ATPase subunit alpha-2 [K01539; EC 7.2.2.13]
100403160: sodium\/potassium-transporting ATPase subunit alpha-4 isoform X1 [K01539; EC 7.2.2.13]
ATP1A3 (100410682): sodium/potassium-transporting ATPase subunit alpha-3 isoform X1 [K01539; EC 7.2.2.13]
ATP1B2 (100392174): sodium/potassium-transporting ATPase subunit beta-2 isoform X1 [K01540]
ATP1B3 (100412553): sodium/potassium-transporting ATPase subunit beta-3 [K01540]
ATP1B1 (100414358): sodium/potassium-transporting ATPase subunit beta-1 [K01540]
ATP1B4 (103794919): protein ATP1B4 isoform X3 [K01540]
KCNE3 (100405286): potassium voltage-gated channel Isk-related subfamily E member 3 [K04897]
KCNK5 (100397970): potassium channel subfamily K member 5 [K04916]
KCNQ1 (100386215): potassium voltage-gated channel subfamily KQT member 1 isoform X1 [K04926]
KCNN4 (100391934): potassium calcium-activated channel subfamily N member 4 [K04945]
KCNJ13 (100402605): potassium inwardly-rectifying channel subfamily J member 13 [K05006]
SLC6A19 (100395048): solute carrier family 6 (neurotransmitter transporter) member 19 [K05334]
SLC1A1 (100410508): solute carrier family 1 (neuronal/epithelial high affinity glutamate transporter), member 1 [K05612]
SLC1A5 (100408262): solute carrier family 1 (neutral amino acid transporter), member 5 [K05616]
SLC8A2 (100411164): sodium/calcium exchanger 2 [K05849]
SLC8A1 (100412198): sodium/calcium exchanger 1 isoform X1 [K05849]
SLC8A3 (100412630): sodium/calcium exchanger 3 isoform X4 [K05849]
PGA (100385980): pepsin A precursor [K06002; EC 3.4.23.1]
100414683: LOW QUALITY PROTEIN: pepsin F-like [K06002; EC 3.4.23.1]
COL1A1 (100386176): collagen alpha-1(I) chain [K06236]
COL1A2 (100411438): collagen alpha-2(I) chain isoform X1 [K06236]
COL4A4 (100388461): collagen alpha-4(IV) chain [K06237]
COL4A3 (100388823): collagen alpha-3(IV) chain isoform X1 [K06237]
COL4A6 (100394953): collagen alpha-6(IV) chain isoform X1 [K06237]
COL4A1 (100400812): collagen alpha-1(IV) chain [K06237]
COL4A2 (100405184): collagen alpha-2(IV) chain [K06237]
COL4A5 (100409842): collagen alpha-5(IV) chain isoform X1 [K06237]
COL6A2 (100404862): collagen alpha-2(VI) chain isoform X1 [K06238]
COL6A3 (100407319): collagen alpha-3(VI) chain [K06238]
COL6A6 (100407758): collagen type VI alpha [K06238]
COL6A1 (100408376): collagen alpha-1(VI) chain [K06238]
LOC100408489 (100408489): collagen type VI alpha [K06238]
COL6A5 (100413876): collagen alpha-5(VI) chain [K06238]
SLC3A2 (100395002): 4F2 cell-surface antigen heavy chain isoform X1 [K06519]
COL18A1 (100407288): LOW QUALITY PROTEIN: collagen alpha-1(XVIII) chain [K06823]
COL17A1 (100399128): collagen type XVII alpha [K07603]
COL9A1 (100403892): collagen alpha-1(IX) chain isoform X1 [K08131]
COL9A3 (100403902): LOW QUALITY PROTEIN: collagen alpha-3(IX) chain [K08131]
COL9A2 (100405504): collagen alpha-2(IX) chain isoform X1 [K08131]
COL12A1 (100397114): collagen alpha-1(XII) chain isoform X1 [K08132]
COL14A1 (100395900): collagen alpha-1(XIV) chain isoform X1 [K08133]
COL15A1 (100387790): collagen alpha-1(XV) chain [K08135]
SLC16A10 (100388177): MFS transporter, MCT family, solute carrier family 16 (monocarboxylic acid transporters), member 10 [K08187]
MEP1B (100406280): meprin A subunit beta [K08606; EC 3.4.24.63]
CPA1 (100391972): carboxypeptidase A1 isoform X1 [K08779; EC 3.4.17.1]
CPA3 (100405681): mast cell carboxypeptidase A [K08780; EC 3.4.17.1]
CTRL (100406437): chymotrypsin-like protease CTRL-1 isoform X2 [K09632; EC 3.4.21.-]
ACE2 (100408882): angiotensin-converting enzyme 2 [K09708; EC 3.4.17.23]
SLC9A3 (100398311): sodium/hydrogen exchanger 3 [K12040]
SLC7A8 (100396576): solute carrier family 7 (L-type amino acid transporter), member 8 [K13781]
SLC7A7 (100387875): solute carrier family 7 (L-type amino acid transporter), member 7 [K13867]
SLC7A9 (100405463): solute carrier family 7 (L-type amino acid transporter), member 9/15 [K13868]
SLC15A1 (100386580): solute carrier family 15 (oligopeptide transporter), member 1 [K14206]
SLC38A2 (100398972): solute carrier family 38 (sodium-coupled neutral amino acid transporter), member 2 [K14207]
XPNPEP2 (100415713): xaa-Pro aminopeptidase 2 isoform X1 [K14208; EC 3.4.11.9]
SLC36A4 (100391498): neutral amino acid uniporter 4 isoform X1 [K14209]
SLC36A3 (100412205): proton-coupled amino acid transporter 3 isoform X2 [K14209]
SLC36A2 (100412905): proton-coupled amino acid transporter 2 isoform X1 [K14209]
SLC36A1 (100413262): proton-coupled amino acid transporter 1 isoform X1 [K14209]
SLC3A1 (100401185): solute carrier family 3 (neutral and basic amino acid transporter), member 1 [K14210]
ELN (100894256): elastin [K14211]
COL13A1 (100411104): collagen type XIII alpha [K16617]
COL7A1 (100385760): collagen type VII alpha [K16628]
COL21A1 (100408134): collagen type XXI alpha [K16629]
COL22A1 (100397584): collagen type XXII alpha [K16630]
COL10A1 (100406808): collagen type X alpha [K19479]
COL2A1 (100400909): collagen alpha-1(II) chain [K19719]
COL3A1 (100394494): collagen type III alpha 1 chain [K19720]
COL5A3 (100391314): collagen type V/XI/XXIV/XXVII, alpha [K19721]
COL11A1 (100392333): collagen type V/XI/XXIV/XXVII, alpha [K19721]
COL5A2 (100394853): collagen type V/XI/XXIV/XXVII, alpha [K19721]
COL11A2 (100409229): collagen type V/XI/XXIV/XXVII, alpha [K19721]
COL27A1 (100410753): collagen type V/XI/XXIV/XXVII, alpha [K19721]
COL24A1 (100415377): collagen type V/XI/XXIV/XXVII, alpha [K19721]
COL5A1 (103795683): collagen type V/XI/XXIV/XXVII, alpha [K19721]
COL8A1 (100388154): collagen type VIII alpha [K23455]
COL8A2 (100389804): collagen type VIII alpha [K23455]
COL28A1 (100406116): collagen alpha-1(XXVIII) chain isoform X1 [K23619]
COL16A1 (100393179): collagen type XVI alpha [K24339]
COL19A1 (103792490): collagen type XIX alpha [K24340]
COL23A1 (100394680): collagen type XXIII alpha [K24355]
COL25A1 (100894622): collagen type XXV alpha [K24356]
COL20A1 (118153987): collagen type XX alpha [K24357]
COL26A1 (100389372): collagen alpha-1(XXVI) chain isoform X1 [K24358]
